Pentose and glucuronate interconversions in Mycolicibacterium senegalense
Subsystem of 451644.16 (emmamglass/ProbioticsAndWomensHealth), a genome-scale metabolic model of Mycolicibacterium senegalense. It holds 5 reactions and 33 genes.
The model file names no subsystems; reactions are grouped by the subsystem or pathway that their identifiers have in BiGG, VMH, KEGG or MetaCyc, so a group may be only a fragment of its pathway.
Gene identifiers with a prefix, such as mft:XA26_02710, appear to be sequence matches in KEGG and can belong to other species.

1. 2,5-dioxopentanoate:NADP+ 5-oxidoreductase, EC 1.2.1.26, 1.2.1.3
   2,5-Dioxopentanoate + H2O + NADP <-> NADPH + 2-Oxoglutarate + 2 H+  (cytosol)
   Genes: mft:XA26_02710 or bxe:Bxe_B1418 or myv:G155_20525 or mft:XA26_07870 or sld:T261_0279 or myv:G155_12000 or bxe:Bxe_A0172 or rop:ROP_pROB01-04030 or rhod:AOT96_30700 or myv:G155_01350 or mjd:JDM601_0095 or myv:G155_20475 or mgo:AFA91_10050 or myv:G155_05120 or mit:OCO_33880 or myv:G155_10815 or mft:XA26_18070 or mft:XA26_28610

2. 2-Dehydro-3-deoxy-D-gluconate:NAD+ 5-oxidoreductase, EC 1.1.1.125, 1.1.1.127
   2-keto-3-deoxygluconate + NAD <-> 2,5-Diketo-3-deoxy-D-gluconate + NADH + H+  (cytosol)
   Genes: mgi:Mflv_1263 or gme:Gmet_2206 or shz:shn_23460 or now:GBF35_26585 or sted:SPTER_49330 or kfl:Kfla_4181 or ndp:E2C04_03265 or kbs:EPA93_17520 or osg:BST96_14610

3. 2,3-cis-polyol(DPN) dehydrogenase (C3-5), EC 1.1.1.9
   Xylitol + NAD <-> D-Lyxulose + NADH + H+  (cytosol)
   Genes: myv:G155_12060 or mva:Mvan_5590

4. GALU, EC 2.7.7.9
   UTP + Glucose-1-phosphate <-> PPi + UDP-glucose  (cytosol)
   Genes: dao:Desac_2149 or mft:XA26_56140 or myv:G155_24240

5. 2-Dehydro-3-Deoxy-D-Pentonate Glycolaldehyde-Lyase (Pyruvate-Forming), EC 4.1.2.28
   2-Dehydro-3-deoxy-D-xylonate <-> Pyruvate + Glycolaldehyde  (cytosol)
   Genes: skl:C7J89_02195

Genes: mft:XA26_02710, bxe:Bxe_B1418, myv:G155_20525, mft:XA26_07870, sld:T261_0279, myv:G155_12000, bxe:Bxe_A0172, rop:ROP_pROB01-04030, rhod:AOT96_30700, myv:G155_01350, mjd:JDM601_0095, myv:G155_20475, mgo:AFA91_10050, myv:G155_05120, mit:OCO_33880, myv:G155_10815, mft:XA26_18070, mft:XA26_28610, mgi:Mflv_1263, gme:Gmet_2206, shz:shn_23460, now:GBF35_26585, sted:SPTER_49330, kfl:Kfla_4181, ndp:E2C04_03265, kbs:EPA93_17520, osg:BST96_14610, myv:G155_12060, mva:Mvan_5590, dao:Desac_2149, mft:XA26_56140, myv:G155_24240, skl:C7J89_02195